tetrahydrofolate biosynthesis I

Organism: Eucalyptus grandis
Source: EgrandisCyc enzyme list, placed on PMN pathways by enzyme name (computationally predicted pathway/genome database)

Steps:
1. (7,8-dihydropterin-6-yl)methyl diphosphate + 4-aminobenzoate => 7,8-dihydropteroate + diphosphate (EC 2.5.1.15; H2PTEROATESYNTH-RXN)
   enzyme: dihydropteroate synthase, encoded by Eucgr.F03034
2. L-glutamate + 7,8-dihydropteroate + ATP => H+ + 7,8-dihydrofolate monoglutamate + phosphate + ADP (EC 6.3.2.12; DIHYDROFOLATESYNTH-RXN)
   enzyme: dihydrofolate synthetase, encoded by Eucgr.K00329
3. a 7,8-dihydrofolate + NADPH + H+ => a tetrahydrofolate + NADP+ (EC 1.5.1.3; DIHYDROFOLATEREDUCT-RXN)
   enzyme: dihydrofolate reductase, encoded by Eucgr.G01624, Eucgr.A02175, Eucgr.A01332, Eucgr.F00401, Eucgr.F01594

Genes (7): Eucgr.F03034, Eucgr.K00329, Eucgr.G01624, Eucgr.A02175, Eucgr.A01332, Eucgr.F00401, Eucgr.F01594

Identifier: PWY-6614
Synonyms: folic acid biosynthesis I; folate biosynthesis I; THF biosynthesis I
Pathway class: Folate Biosynthesis
Linked pathways: 5,6,7,8-tetrahydrofolate -> folate polyglutamylation; (7,8-dihydropterin-6-yl)methyl diphosphate -> 6-hydroxymethyl-dihydropterin diphosphate biosynthesis I; 4-aminobenzoate -> 4-aminobenzoate biosynthesis; a tetrahydrofolate -> folate polyglutamylation
Evidence in the reference record: experimental

Summary (from the reference record of this pathway):
General Background Tetrahydrofolate (vitamin B9) and its derivatives, commonly termed folates, are essential cofactors that facilitate the transfer of one-carbon units from donor molecules into important biosynthetic pathways leading to methionine, purine, and pyrimidine biosynthesis. Folates also mediate the interconversion of serine and glycine, play a role in histidine catabolism [PMID 11001804], and in plants are also involved in photorespiration, amino acid metabolism and chloroplastic protein biosynthesis [PMID 11960743] [PMID 12644692]. Folates are abundant in green leaves, and folic acid was initially isolated from a large amount (four tons) of spinach leaves. The name folate is derived from the Latin folium (leaf) [PMID 3067148]. Folates are modified by the addition of glutamate moieties conjugated one to another via a series of γ-glutamyl links to form an oligo-γ-glutamyl tail. The polyglutamylated forms are usually preferred by the enzymes that use folates since the turnover rate of those compounds is markedly increased [PMID 9190084]. In addition, in eukaryotic cells the glutamylated forms of folate facilitate the retention of the vitamin within the cell and its subcellular compartments [PMID 1916088]. The product of this pathway, tetrahydropteroyl mono-L-glutamate (tetrahydropteroylmonoglutamate, H4PteGlu1, THF), is merely the parent structure of this large family of coenzymes. Members of the family differ in the oxidation state of the pteridine ring, the character of the one-carbon substituent at the N5 and N10 positions (see folate transformations I), and the number of conjugated glutamate residues (see folate polyglutamylation). About This Pathway This pathway for the de novo biosynthesis of folates is found in bacteria, fungi, and plants. Folates are tripartite molecules and are made up of a pterin, 4-aminobenzoate and L-glutamate moieties. The first two are synthesized from GTP and chorismate, respectively (see pathway 6-hydroxymethyl-dihydropterin diphosphate biosynthesis I for the biosynthesis of the former). The consecutive action of the FolK, FolP, FolC, and FolA enzymes finally produces the final product, tetrahydropteroyl mono-L-glutamate [PMID 12039964]. In plants the pterin moiety is formed from GTP in the cytosol, which couples to pABA (synthesized in plastids) in mitochondria followed by subsequent glutamylation and reduction steps which may take place in cytosol, mitochondria and plastids [PMID 11960743, 11752472]. The recent discovery that folylpolyglutamate synthases are present in cytosol, mitochondria and plastids with each of them encoded by a different gene in Arabidopsis thaliana [PMID 11752472] points to the fact that at least parts of the pathway can be carried out independently in those compartments. In addition to the de novo pathway, many organisms also possess salvage pathways that are used to re-synthesize tetrahydrofolate from breakdown products of folates in the cell, such as 5 or 10-formyl-tetrahydrofolate. About Folates In Animals While plants and many microorganisms can synthesize folate coenzymes by the de novo synthesis pathway, vertebrates are absolutely dependent on nutritional sources, making folate a vitamin. Food folates exist mainly as N5-methyl-tetrahydropteroyl mono-L-glutamate (5-methyl-H4PteGlun) and 10-formyl-tetrahydrofolate mono-L-glutamate (formyl-H4PteGlun) [PMID 405403]. Polyglutamyl folates are hydrolyzed to folylmonoglutamates by γ-glutamyl hydrolase, and metabolized within the enterocyte into 5-methyl-H4PteGlu1. This monoglutamyl folate coenzyme is the plasma form of the vitamin [PMID 13906633, 2736319], and is transported to peripheral tissues where it is demethylated by the vitamin B12-dependent folylpolyglutamate γ-glutamyl hydrolase to monoglutamyl tetrahydrofolate (H4PteGlu1). Insufficient supply of the vitamin in vertebrates leads to anemia in adults, and has been shown to cause neural tube malformation in human embryos [PMID 11744531]. In addition, folate defficiency has been linked to a number of other birth defects, several types of cancer, dementia, affective disorders, Down's syndrom, and serious conditions affecting pregnancy outcome (for a review, see [PMID 11001804]).
